Organism: Dissulfuribacter thermophilus. Proteins placed by automatic annotation (unreviewed entries).

Member: preQ1 synthase (EC 1.7.1.13). Genes: queF (DBT_0527, A0A1B9F8C9)
  7-aminomethyl-7-carbaguanine + 2 NADP(+) = 7-cyano-7-carbaguanine + 2 NADPH + 3 H(+) [RHEA:13409]
Member: tRNA-guanosine(34) preQ1 transglycosylase (EC 2.4.2.29). Genes: tgt (DBT_0228, A0A1B9F9F7)
  7-aminomethyl-7-carbaguanine + guanosine(34) in tRNA = 7-aminomethyl-7-carbaguanosine(34) in tRNA + guanine [RHEA:24104]
Member: S-adenosylmethionine:tRNA ribosyltransferase-isomerase (EC 2.4.99.17). Genes: queA (DBT_2045, A0A1B9F3U3)
  7-aminomethyl-7-carbaguanosine(34) in tRNA + S-adenosyl-L-methionine = epoxyqueuosine(34) in tRNA + adenine + L-methionine + 2 H(+) [RHEA:32155]
Member: epoxyqueuosine reductase (EC 1.17.99.6). Genes: queH (DBT_2259, A0A1B9F378)
  epoxyqueuosine(34) in tRNA + AH2 = queuosine(34) in tRNA + A + H2O [RHEA:32159]

Pathway: tRNA-queuosine biosynthesis (trna modification) in Dissulfuribacter thermophilus.
